Organism: Citrus clementina
Source: MapMan bin assignment (PLAZA 5.0)

Genes assigned to this bin (2):
- LOC18046884 (serine/threonine-protein phosphatase BSL1)
- LOC18035487 (serine/threonine-protein phosphatase BSL3)

MapMan bin: Protein modification > phosphorylation > protein serine/threonine phosphatase superfamily > PPP Fe-Zn-dependent phosphatase families > PPKL-class phosphatase (BSU/BSL)
Identifier: 18.4.25.1.7
Parent bin: Protein modification > phosphorylation > protein serine/threonine phosphatase superfamily > PPP Fe-Zn-dependent phosphatase families
